A KEGG organism pathway
Organism: Mirounga leonina (Southern elephant seal) (Eukaryotes > Animals > Mammals > Carnivora)
Projected from a reference pathway through KEGG orthologs, so not all of it need apply to this organism.

[Interactions and regulation (reference wiring, genes placed by orthology)]
* Triiodothyronine activates the complex of ITGB3 + ITGAV.
* The complex of ITGB3 + ITGAV indirectly activates PLCB2 group (PLCB2, PLCB4, PLCB1, PLCB3, PLCD1, PLCD4, PLCD3, PLCE1, PLCG1, PLCG2, PLCZ1) and HRAS/KRAS/NRAS.
* HRAS/KRAS/NRAS activates RAF1.
* RAF1 activates MAP2K1/MAP2K2 by phosphorylation.
* MAP2K1/MAP2K2 activates MAPK3/MAPK1 by phosphorylation.
* MAPK3/MAPK1 activates STAT1, TP53, ESR1 and THRB by phosphorylation.
* MAPK3/MAPK1 activates ATP1A3 group (ATP1A3, ATP1A1, ATP1A2, ATP1B2, ATP1B3, ATP1B4, ATP1B1, FXYD2, 118013977 [ATP1A], 118003004 [ATP1B]).
* PLCB2 group activates D-myo-Inositol 1,4,5-trisphosphate and Diacylglycerol.
* Diacylglycerol activates PRKCA/PRKCB/PRKCG.
* PRKCA/PRKCB/PRKCG indirectly activates MAPK3/MAPK1.
* PRKCA/PRKCB/PRKCG activates SLC9A1 by phosphorylation.
* 3',5'-Cyclic AMP activates PRKACA/PRKACB.
* PRKACA/PRKACB activates MAP2K1/MAP2K2.
* The complex of NCOR1 + SIN3A + HDAC2 group (HDAC2, HDAC1, HDAC3, 118014995 [HDAC1_2]) binds the complex of THRA/THRB + RXRA/RXRB/RXRG.
* Triiodothyronine binds THRA/THRB.
* Thyroxine activates the complex of ITGB3 + ITGAV.
* Calcium cation activates PRKCA/PRKCB/PRKCG.
* The complex of KAT2B/KAT2A + NCOA1/NCOA2/NCOA3 + EP300/CREBBP binds the complex of THRA/THRB + RXRA/RXRB/RXRG.
* The complex of MED4 group (MED4, MED12L, MED12, MED13L, MED13, MED14, MED16, MED17, MED24, MED27, MED30) + MED1 + MED4 group binds the complex of THRA/THRB + RXRA/RXRB/RXRG.
* Triiodothyronine activates the complex of ITGB3 + ITGAV.
* The complex of ITGB3 + ITGAV activates SRC.
* SRC activates PIK3CB group (PIK3CB, PIK3CA, PIK3CD, PIK3R2, PIK3R1, PIK3R3) by phosphorylation.
* PIK3CB group indirectly activates ATP1A3 group.
* PIK3CB group activates Phosphatidylinositol-3,4,5-trisphosphate.
* PIK3CB group activates THRA.
* PIK3CB group indirectly induces expression of RCAN2 and HIF1A.
* Phosphatidylinositol-3,4,5-trisphosphate activates AKT1/AKT3/AKT2.
* AKT1/AKT3/AKT2 activates MDM2, TBC1D4 and PFKFB2 by phosphorylation.
* AKT1/AKT3/AKT2 inhibits GSK3B, TSC2, BAD, FOXO1 and CASP9 by phosphorylation.
* TSC2 inhibits RHEB.
* RHEB activates MTOR.
* GSK3B inhibits CTNNB1 by phosphorylation.
* MDM2 inhibits TP53.
* HIF1A induces expression of SLC2A1 and PFKM/PFKP/PFKL.
* THRB induces expression of CCND1, GATA4, RCAN1, HIF1A, MYC, 118003495 [MYH6_7], ATP2A1/ATP2A2/ATP2A3, PLN, WNT4 and CTNNB1.
* Triiodothyronine binds THRB and THRA.
* THRB activates PIK3CB group.
* PDPK1 activates AKT1/AKT3/AKT2.
* THRA induces expression of 118003495 [MYH6_7], ATP2A1/ATP2A2/ATP2A3, PLN, WNT4, CTNNB1, NOTCH1 group (NOTCH1, NOTCH2, NOTCH3, NOTCH4) and BMP4.
* Thyroxine binds THRA.
* THRA activates ACTB/ACTG1.

[Genes]
* WNT4 (118019912): protein Wnt-4 [K00408]
* PFKM (118008908): ATP-dependent 6-phosphofructokinase, muscle type isoform X1 [K00850; EC 2.7.1.11]
* PFKP (118021633): ATP-dependent 6-phosphofructokinase, platelet type [K00850; EC 2.7.1.11]
* PFKL (118026957): ATP-dependent 6-phosphofructokinase, liver type [K00850; EC 2.7.1.11]
* PIK3CB (118004424): phosphatidylinositol 4,5-bisphosphate 3-kinase catalytic subunit beta isoform [K00922; EC 2.7.1.153]
* PIK3CA (118006556): phosphatidylinositol 4,5-bisphosphate 3-kinase catalytic subunit alpha isoform [K00922; EC 2.7.1.153]
* PIK3CD (118020028): phosphatidylinositol 4,5-bisphosphate 3-kinase catalytic subunit delta isoform isoform X1 [K00922; EC 2.7.1.153]
* PLCG1 (118011488): 1-phosphatidylinositol 4,5-bisphosphate phosphodiesterase gamma-1 isoform X1 [K01116; EC 3.1.4.11]
* FXYD2 (118013274): sodium/potassium-transporting ATPase subunit gamma isoform X1 [K01538]
* ATP1A3 (117997950): sodium/potassium-transporting ATPase subunit alpha-3 [K01539; EC 7.2.2.13]
* ATP1A1 (118000481): sodium/potassium-transporting ATPase subunit alpha-1 isoform X1 [K01539; EC 7.2.2.13]
* ATP1A2 (118013976): sodium/potassium-transporting ATPase subunit alpha-2 [K01539; EC 7.2.2.13]
* 118013977: sodium/potassium-transporting ATPase subunit alpha [K01539; EC 7.2.2.13]
* ATP1B2 (118000178): sodium/potassium-transporting ATPase subunit beta-2 isoform X1 [K01540]
* 118003004: LOW QUALITY PROTEIN: sodium/potassium-transporting ATPase subunit beta-3-like [K01540]
* ATP1B3 (118004626): sodium/potassium-transporting ATPase subunit beta-3 [K01540]
* ATP1B4 (118012453): protein ATP1B4 isoform X1 [K01540]
* ATP1B1 (118014510): sodium/potassium-transporting ATPase subunit beta-1 [K01540]
* DIO1 (118019390): type I thyroxine 5'-deiodinase [K01562; EC 1.21.99.4]
* CTNNB1 (118002288): catenin beta-1 [K02105]
* BAD (118016000): bcl2-associated agonist of cell death [K02158]
* NOTCH1 (118017516): neurogenic locus notch homolog protein 1 isoform X1 [K02599]
* PIK3R2 (118006042): phosphatidylinositol 3-kinase regulatory subunit beta [K02649]
* PIK3R1 (118016863): phosphatidylinositol 3-kinase regulatory subunit alpha isoform X1 [K02649]
* PIK3R3 (118019468): phosphatidylinositol 3-kinase regulatory subunit gamma [K02649]
* PRKCA (118024347): protein kinase C alpha type isoform X1 [K02677; EC 2.7.11.13]
* HRAS (118016228): GTPase HRas isoform X1 [K02833]
* GSK3B (118007057): glycogen synthase kinase-3 beta isoform X1 [K03083; EC 2.7.11.26]
* PRKACA (118005070): cAMP-dependent protein kinase catalytic subunit alpha [K04345; EC 2.7.11.11]
* PRKACB (118019227): cAMP-dependent protein kinase catalytic subunit beta isoform X1 [K04345; EC 2.7.11.11]
* RAF1 (118005431): RAF proto-oncogene serine/threonine-protein kinase isoform X1 [K04366; EC 2.7.11.1]
* MAP2K1 (118003336): dual specificity mitogen-activated protein kinase kinase 1 isoform X1 [K04368; EC 2.7.12.2]
* MAP2K2 (118004882): dual specificity mitogen-activated protein kinase kinase 2 [K04369; EC 2.7.12.2]
* MAPK3 (117999637): mitogen-activated protein kinase 3 isoform X1 [K04371; EC 2.7.11.24]
* MAPK1 (117999826): mitogen-activated protein kinase 1 isoform X1 [K04371; EC 2.7.11.24]
* MYC (118015212): myc proto-oncogene protein [K04377]
* CASP9 (118019979): caspase-9 isoform X1 [K04399; EC 3.4.22.62]
* TP53 (118000034): cellular tumor antigen p53 [K04451]
* AKT1 (118002024): RAC-alpha serine/threonine-protein kinase [K04456; EC 2.7.11.1]
* AKT3 (118014553): RAC-gamma serine/threonine-protein kinase isoform X1 [K04456; EC 2.7.11.1]
* AKT2 (118022658): RAC-beta serine/threonine-protein kinase isoform X1 [K04456; EC 2.7.11.1]
* EP300 (117998639): histone acetyltransferase p300 isoform X1 [K04498; EC 2.3.1.48]
* CREBBP (118021774): CREB-binding protein isoform X1 [K04498; EC 2.3.1.48]
* CCND1 (118016166): G1/S-specific cyclin-D1 [K04503]
* NCOR1 (118000110): nuclear receptor corepressor 1 isoform X1 [K04650]
* BMP4 (118002167): bone morphogenetic protein 4 isoform X1 [K04662]
* THRA (118024855): thyroid hormone receptor alpha [K05547]
* ACTB (117999316): actin, cytoplasmic 1 [K05692]
* ACTG1 (118024176): actin, cytoplasmic 2 [K05692]
* SRC (118011463): proto-oncogene tyrosine-protein kinase Src [K05704; EC 2.7.10.2]
* SLC9A1 (118019822): sodium/hydrogen exchanger 1 [K05742]
* PLN (118000615): cardiac phospholamban [K05852]
* ATP2A1 (117999657): sarcoplasmic/endoplasmic reticulum calcium ATPase 1 isoform X1 [K05853; EC 7.2.2.10]
* ATP2A2 (118018451): sarcoplasmic/endoplasmic reticulum calcium ATPase 2 isoform X1 [K05853; EC 7.2.2.10]
* ATP2A3 (118025163): sarcoplasmic/endoplasmic reticulum calcium ATPase 3 isoform X1 [K05853; EC 7.2.2.10]
* PLCD1 (118001874): 1-phosphatidylinositol 4,5-bisphosphate phosphodiesterase delta-1 isoform X1 [K05857; EC 3.1.4.11]
* PLCD4 (118012040): 1-phosphatidylinositol 4,5-bisphosphate phosphodiesterase delta-4 isoform X1 [K05857; EC 3.1.4.11]
* PLCD3 (118025159): 1-phosphatidylinositol 4,5-bisphosphate phosphodiesterase delta-3 [K05857; EC 3.1.4.11]
* PLCB2 (118003092): 1-phosphatidylinositol 4,5-bisphosphate phosphodiesterase beta-2 isoform X1 [K05858; EC 3.1.4.11]
* PLCB4 (118011244): 1-phosphatidylinositol 4,5-bisphosphate phosphodiesterase beta-4 isoform X1 [K05858; EC 3.1.4.11]
* PLCB1 (118011247): 1-phosphatidylinositol 4,5-bisphosphate phosphodiesterase beta-1 isoform X1 [K05858; EC 3.1.4.11]
* PLCB3 (118015997): 1-phosphatidylinositol 4,5-bisphosphate phosphodiesterase beta-3 [K05858; EC 3.1.4.11]
* PLCG2 (118023528): 1-phosphatidylinositol 4,5-bisphosphate phosphodiesterase gamma-2 [K05859; EC 3.1.4.11]
* PLCE1 (118023942): 1-phosphatidylinositol 4,5-bisphosphate phosphodiesterase epsilon-1 [K05860; EC 3.1.4.11]
* PLCZ1 (118025471): LOW QUALITY PROTEIN: 1-phosphatidylinositol 4,5-bisphosphate phosphodiesterase zeta-1 [K05861; EC 3.1.4.11]
* KAT2B (118003133): histone acetyltransferase KAT2B isoform X1 [K06062; EC 2.3.1.48]
* KAT2A (118024903): histone acetyltransferase KAT2A isoform X1 [K06062; EC 2.3.1.48]
* HDAC2 (118000550): histone deacetylase 2 isoform X1 [K06067; EC 3.5.1.98]
* 118014995: LOW QUALITY PROTEIN: histone deacetylase 1-like [K06067; EC 3.5.1.98]
* HDAC1 (118019746): histone deacetylase 1 [K06067; EC 3.5.1.98]
* PDPK1 (118021736): 3-phosphoinositide-dependent protein kinase 1 isoform X1 [K06276; EC 2.7.11.1]
* ITGAV (118012237): integrin alpha-V isoform X1 [K06487]
* ITGB3 (118027184): integrin beta-3 [K06493]
* MDM2 (118008591): E3 ubiquitin-protein ligase Mdm2 isoform X1 [K06643; EC 2.3.2.27]
* FOXO1 (118009481): forkhead box protein O1 [K07201]
* MTOR (118020008): serine/threonine-protein kinase mTOR isoform X1 [K07203; EC 2.7.11.1]
* TSC2 (118021717): tuberin isoform X1 [K07207]
* RHEB (118026819): GTP-binding protein Rheb [K07208]
* SLC2A1 (118019532): solute carrier family 2, facilitated glucose transporter member 1 [K07299]
* DIO3 (118002068): thyroxine 5-deiodinase [K07754; EC 1.21.99.3]
* KRAS (118025572): GTPase KRas isoform X1 [K07827]
* NRAS (118000495): GTPase NRas [K07828]
* SLC16A10 (118001607): monocarboxylate transporter 10 [K08187]
* SLC16A2 (118026038): monocarboxylate transporter 8 [K08231]
* HIF1A (118002352): hypoxia-inducible factor 1-alpha isoform X1 [K08268]
* THRB (118002979): thyroid hormone receptor beta isoform X1 [K08362]
* RXRA (118017535): retinoic acid receptor RXR-alpha isoform X1 [K08524]
* RXRB (118001622): retinoic acid receptor RXR-beta isoform X1 [K08525]
* RXRG (118014046): retinoic acid receptor RXR-gamma isoform X1 [K08526]
* ESR1 (118001078): estrogen receptor [K08550]
* SLCO1C1 (118025604): solute carrier organic anion transporter family member 1C1 [K08747]
* NCOA1 (118007647): nuclear receptor coactivator 1 isoform X1 [K09101; EC 2.3.1.48]
* GATA4 (118022391): transcription factor GATA-4 isoform X1 [K09183]
* STAT1 (118012204): signal transducer and activator of transcription 1-alpha/beta [K11220]
* NCOA2 (118014907): nuclear receptor coactivator 2 isoform X1 [K11255]
* NCOA3 (118011566): nuclear receptor coactivator 3 isoform X1 [K11256; EC 2.3.1.48]
* HDAC3 (118016741): histone deacetylase 3 [K11404; EC 3.5.1.98]
* SIN3A (118003485): paired amphipathic helix protein Sin3a [K11644]
* MED17 (118013443): mediator of RNA polymerase II transcription subunit 17 [K15133]
* MED30 (118015149): mediator of RNA polymerase II transcription subunit 30 [K15143]
* MED1 (118024838): mediator of RNA polymerase II transcription subunit 1 [K15144]
* MED4 (118009432): mediator of RNA polymerase II transcription subunit 4 [K15146]
* MED14 (118009292): mediator of RNA polymerase II transcription subunit 14 [K15156]
* MED16 (118005032): mediator of RNA polymerase II transcription subunit 16 [K15159]
* MED12L (118005232): mediator of RNA polymerase II transcription subunit 12 [K15162]
* MED12 (118026017): mediator of RNA polymerase II transcription subunit 12 [K15162]
* MED13L (118018508): mediator of RNA polymerase II transcription subunit 13 [K15164]
* MED13 (118024672): mediator of RNA polymerase II transcription subunit 13 [K15164]
* MED24 (118024852): mediator of RNA polymerase II transcription subunit 24 [K15167]
* MED27 (118017568): mediator of RNA polymerase II transcription subunit 27 [K15170]
* 118003495: myosin-7-like [K17751]
* RCAN1 (118018849): calcipressin-1 isoform X1 [K17901]
* TBC1D4 (118009334): TBC1 domain family member 4 isoform X1 [K17902]
* RCAN2 (118001323): calcipressin-2 [K17903]
* DIO2 (118002570): type II thyroxine 5'-deiodinase [K17904; EC 1.21.99.4]
* PFKFB2 (118014254): 6-phosphofructo-2-kinase/fructose-2, 6-bisphosphatase 2 isoform X1 [K19029; EC 2.7.1.105, 3.1.3.46]
* PRKCB (117999123): protein kinase C beta type isoform X1 [K19662; EC 2.7.11.13]
* PRKCG (117997993): protein kinase C gamma type [K19663; EC 2.7.11.13]
* NOTCH2 (118000453): neurogenic locus notch homolog protein 2 isoform X1 [K20994]
* NOTCH3 (118006072): neurogenic locus notch homolog protein 3 isoform X1 [K20995]
* NOTCH4 (118027299): neurogenic locus notch homolog protein 4 isoform X1 [K20996]

Name of this pathway: Thyroid hormone signaling pathway - Mirounga leonina (Southern elephant seal)
KEGG pathway mlx04919
Class: Organismal Systems > Endocrine system

The thyroid hormones (THs) are important regulators of growth, development and metabolism. The action of TH is mainly mediated by T3 (3,5,3'-triiodo-L-thyronine). Thyroid hormones, L-thyroxine (T4) and T3 enter the cell through transporter proteins. Although the major form of TH in the blood is T4, it is converted to the more active hormone T3 within cells. T3 binds to nuclear thyroid hormone receptors (TRs), which functions as a ligand-dependent transcription factor and controls the expression of target genes (genomic action). Nongenomic mechanisms of action is initiated at the integrin receptor. The plasma membrane alpha(v)beta(3)-integrin has distinct binding sites for T3 and T4. One binding site binds only T3 and activates the phosphatidylinositol 3-kinase (PI3K) pathway. The other binding site binds both T3 and T4 and activates the ERK1/2 MAP kinase pathway.
